Hypericibacter-adhaerens (paromita98/RECONSTRUCTION-OF-GENOME-SCALE-METABOLIC-MODEL): chlorosalicylate degradation
Organism: Hypericibacter adhaerens
8 reactions.

1. salicylate,NADH:oxygen oxidoreductase (1-hydroxylating, decarboxylating) (rxn00589_c0), EC 1.14.13.1
   2 H+ + O2 + NADH + SALC -> H2O + CO2 + NAD + Catechol  (cytosol)

2. 3-oxoadipate:NAD+ oxidoreductase (rxn02141_c0), EC 1.3.1.32
   H+ + NADH + Maleylacetate -> NAD + 3-Oxoadipate  (cytosol)

3. 3-oxoadipate:NADP+ oxidoreductase (rxn02142_c0), EC 1.3.1.32
   H+ + NADPH + Maleylacetate -> NADP + 3-Oxoadipate  (cytosol)

4. 1-hydroxy-2-naphthoate,NADH:oxygen oxidoreductase (2-hydroxylating, decarboxylating) (rxn03906_c0), EC 1.14.13.1
   2 H+ + O2 + NADH + 1-Hydroxy-2-naphthoate -> H2O + CO2 + NAD + 1,2-Naphthalenediol  (cytosol)

5. salicylate,NADH:oxygen oxidoreductase (1-hydroxylating,decarboxylating) (rxn04724_c0), EC 1.14.13.1
   2 H+ + O2 + NADH + 3-Methylsalicylate -> H2O + CO2 + NAD + 3-Methylcatechol  (cytosol)

6. salicylate,NADH:oxygen oxidoreductase (1-hydroxylating,decarboxylating) (rxn04745_c0), EC 1.14.13.1
   2 H+ + O2 + NADH + 4-Hydroxymethylsalicylate -> H2O + CO2 + NAD + 4-Hydroxymethylcatechol  (cytosol)

7. salicylate,NADH:oxygen oxidoreductase (1-hydroxylating,decarboxylating) (rxn04748_c0), EC 1.14.13.1
   2 H+ + O2 + NADH + m-Cresotic acid -> H2O + CO2 + NAD + 4-Methylcatechol  (cytosol)

8. maleylacetate reductase (rxn16086_c0), EC 1.3.1.32
   H+ + NADH + 5-Methylmaleylacetate -> NAD + 2-Methyl-3-oxoadipate  (cytosol)